Purine nucleoside salvage in Schistosoma japonicum

Class: Purine metabolism. Proteins placed by automatic annotation (unreviewed entries).

Member: purine-nucleoside phosphorylase (EC 2.4.2.1). Genes: Q5C0P1
  guanosine + phosphate = alpha-D-ribose 1-phosphate + guanine [RHEA:13233]
  inosine + phosphate = alpha-D-ribose 1-phosphate + hypoxanthine [RHEA:27646]
  2'-deoxyguanosine + phosphate = 2-deoxy-alpha-D-ribose 1-phosphate + guanine [RHEA:27738]
  2'-deoxyinosine + phosphate = 2-deoxy-alpha-D-ribose 1-phosphate + hypoxanthine [RHEA:27750]
Member: purine-nucleoside phosphorylase (EC 2.4.2.1). Genes: C1LK98
  guanosine + phosphate = alpha-D-ribose 1-phosphate + guanine [RHEA:13233]
  inosine + phosphate = alpha-D-ribose 1-phosphate + hypoxanthine [RHEA:27646]
  2'-deoxyinosine + phosphate = 2-deoxy-alpha-D-ribose 1-phosphate + hypoxanthine [RHEA:27750]
  2'-deoxyguanosine + phosphate = 2-deoxy-alpha-D-ribose 1-phosphate + guanine [RHEA:27738]
Member: purine-nucleoside phosphorylase (EC 2.4.2.1). Genes: EWB00_001639 (A0A4Z2DEZ6)
  a purine D-ribonucleoside + phosphate = a purine nucleobase + alpha-D-ribose 1-phosphate [RHEA:19805]
Member: purine-nucleoside phosphorylase (EC 2.4.2.1). Genes: C1L6U5, C1LK99, EWB00_000867 (A0A4Z2DHP6), EWB00_009080 (A0A4Z2DS28)
  inosine + phosphate = alpha-D-ribose 1-phosphate + hypoxanthine [RHEA:27646]
  guanosine + phosphate = alpha-D-ribose 1-phosphate + guanine [RHEA:13233]
  2'-deoxyguanosine + phosphate = 2-deoxy-alpha-D-ribose 1-phosphate + guanine [RHEA:27738]
  2'-deoxyinosine + phosphate = 2-deoxy-alpha-D-ribose 1-phosphate + hypoxanthine [RHEA:27750]
Member: purine-nucleoside phosphorylase (EC 2.4.2.1). Genes: C1LKA0, EWB00_009080 (A0A4Z2DSS9)
  inosine + phosphate = alpha-D-ribose 1-phosphate + hypoxanthine [RHEA:27646]
  guanosine + phosphate = alpha-D-ribose 1-phosphate + guanine [RHEA:13233]
  2'-deoxyinosine + phosphate = 2-deoxy-alpha-D-ribose 1-phosphate + hypoxanthine [RHEA:27750]
  2'-deoxyguanosine + phosphate = 2-deoxy-alpha-D-ribose 1-phosphate + guanine [RHEA:27738]
Other members. Genes: EWB00_000867 (A0A4Z2DHN5)
